Pathway: Phenylalanine, tyrosine and tryptophan biosynthesis - Alcanivorax borkumensis
KEGG pathway abo00400
Organism: Alcanivorax borkumensis (Prokaryotes > Bacteria > other Gammaproteobacteria > Alcanivorax)
Projected from a reference pathway through KEGG orthologs, so not all of it need apply to this organism.
Class: Metabolism > Amino acid metabolism

Shikimate pathway, phosphoenolpyruvate + erythrose-4P => chorismate (module M00022, complete in this genome):
1) Phosphoenolpyruvate + D-Erythrose 4-phosphate => 2-Dehydro-3-deoxy-D-arabino-heptonate 7-phosphate. Phosphoenolpyruvate + D-Erythrose 4-phosphate + H2O <=> 2-Dehydro-3-deoxy-D-arabino-heptonate 7-phosphate + Orthophosphate (R01826, EC 2.5.1.54). Catalysed by 3-deoxy-7-phosphoheptulonate synthase: aroF-2 (ABO_0953), aroF-1 (ABO_1092).
2) 2-Dehydro-3-deoxy-D-arabino-heptonate 7-phosphate => 3-Dehydroquinate. 2-Dehydro-3-deoxy-D-arabino-heptonate 7-phosphate <=> 3-Dehydroquinate + Orthophosphate (R03083, EC 4.2.3.4). Catalysed by 3-dehydroquinate synthase: aroB (ABO_2231).
3) 3-Dehydroquinate <=> 3-Dehydroshikimate. 3-Dehydroquinate <=> 3-Dehydroshikimate + H2O (R03084, EC 4.2.1.10). Catalysed by 3-dehydroquinate dehydratase II: aroQ (ABO_2008).
4) 3-Dehydroshikimate <=> Shikimate. Shikimate + NADP+ <=> 3-Dehydroshikimate + NADPH + H+ (R02413, EC 1.1.1.25). Catalysed by shikimate dehydrogenase: aroE (ABO_0136).
5) Shikimate => Shikimate 3-phosphate. ATP + Shikimate <=> ADP + Shikimate 3-phosphate (R02412, EC 2.7.1.71). Catalysed by shikimate kinase: aroK (ABO_2232).
6) Shikimate 3-phosphate <=> 5-O-(1-Carboxyvinyl)-3-phosphoshikimate. Phosphoenolpyruvate + Shikimate 3-phosphate <=> Orthophosphate + 5-O-(1-Carboxyvinyl)-3-phosphoshikimate (R03460, EC 2.5.1.19). Catalysed by cyclohexadieny/prephenate dehydrogenase / 3-phosphoshikimate 1-carboxyvinyltransferase: tyrA_aroF (ABO_1747).
7) 5-O-(1-Carboxyvinyl)-3-phosphoshikimate => Chorismate. 5-O-(1-Carboxyvinyl)-3-phosphoshikimate <=> Chorismate + Orthophosphate (R01714, EC 4.2.3.5). Catalysed by chorismate synthase: aroC (ABO_1473).

Tryptophan biosynthesis, chorismate => tryptophan (module M00023, complete in this genome):
1) Chorismate => Anthranilate. Chorismate + Ammonia <=> Anthranilate + Pyruvate + H2O (R00985, EC 4.1.3.27). Catalysed by anthranilate synthase component I: trpE (ABO_2027); anthranilate synthase component II: trpG (ABO_2026). Alternatively: Chorismate + L-Glutamine <=> Anthranilate + Pyruvate + L-Glutamate (R00986, EC 4.1.3.27). Catalysed by anthranilate synthase component I: trpE; anthranilate synthase component II: trpG.
2) Anthranilate <=> N-(5-Phospho-D-ribosyl)anthranilate. N-(5-Phospho-D-ribosyl)anthranilate + Diphosphate <=> Anthranilate + 5-Phospho-alpha-D-ribose 1-diphosphate (R01073, EC 2.4.2.18). Catalysed by anthranilate phosphoribosyltransferase: trpD (ABO_2025).
3) N-(5-Phospho-D-ribosyl)anthranilate <=> 1-(2-Carboxyphenylamino)-1-deoxy-D-ribulose 5-phosphate (R03509, EC 5.3.1.24). Catalysed by phosphoribosylanthranilate isomerase: trpF (ABO_1462).
4) 1-(2-Carboxyphenylamino)-1-deoxy-D-ribulose 5-phosphate <=> Indoleglycerol phosphate. 1-(2-Carboxyphenylamino)-1-deoxy-D-ribulose 5-phosphate <=> Indoleglycerol phosphate + CO2 + H2O (R03508, EC 4.1.1.48). Catalysed by indole-3-glycerol phosphate synthase: trpC (ABO_2024).
5) Indoleglycerol phosphate <=> L-Tryptophan. L-Serine + Indoleglycerol phosphate <=> L-Tryptophan + D-Glyceraldehyde 3-phosphate + H2O (R02722, EC 4.2.1.20). Catalysed by tryptophan synthase alpha chain: trpA (ABO_1460); tryptophan synthase beta chain: trpB (ABO_1461).

Tyrosine biosynthesis, chorismate => arogenate => tyrosine (module M00040, partly present):
1) Chorismate <=> Prephenate (R01715, EC 5.4.99.5). Catalysed by chorismate mutase / prephenate dehydratase: pheA (ABO_1749).
2) Prephenate => L-Arogenate. Reaction R01731. No gene is listed for this step.
3) L-Arogenate => L-Tyrosine. L-Arogenate + NAD+ <=> L-Tyrosine + CO2 + NADH + H+ (R00732, EC 1.3.1.43). Catalysed by cyclohexadieny/prephenate dehydrogenase / 3-phosphoshikimate 1-carboxyvinyltransferase: tyrA_aroF.

Further reactions:
- Prephenate => Phenylpyruvate. Prephenate <=> Phenylpyruvate + H2O + CO2 (R01373, EC 4.2.1.51). Catalysed by chorismate mutase / prephenate dehydratase: pheA.
- Phenylpyruvate <=> L-Phenylalanine. L-Phenylalanine + 2-Oxoglutarate <=> Phenylpyruvate + L-Glutamate (R00694, EC 2.6.1.1, 2.6.1.9). Catalysed by aspartate aminotransferase: aspC (ABO_0944); histidinol-phosphate aminotransferase: hisC-1 (ABO_0563), hisC-2 (ABO_1748).
- Prephenate <=> 3-(4-Hydroxyphenyl)pyruvate. Prephenate + NAD+ <=> 3-(4-Hydroxyphenyl)pyruvate + CO2 + NADH + H+ (R01728, EC 1.3.1.12). Catalysed by cyclohexadieny/prephenate dehydrogenase / 3-phosphoshikimate 1-carboxyvinyltransferase: tyrA_aroF.
- 3-(4-Hydroxyphenyl)pyruvate <=> L-Tyrosine. L-Tyrosine + 2-Oxoglutarate <=> 3-(4-Hydroxyphenyl)pyruvate + L-Glutamate (R00734, EC 2.6.1.1, 2.6.1.9). Catalysed by aspartate aminotransferase: aspC; histidinol-phosphate aminotransferase: hisC-1, hisC-2.
- L-Arogenate => L-Phenylalanine. L-Arogenate <=> L-Phenylalanine + H2O + CO2 (R00691, EC 4.2.1.51). Catalysed by chorismate mutase / prephenate dehydratase: pheA.
- Indoleglycerol phosphate <=> Indole. Indoleglycerol phosphate <=> Indole + D-Glyceraldehyde 3-phosphate (R02340, EC 4.2.1.20). Catalysed by tryptophan synthase alpha chain: trpA; tryptophan synthase beta chain: trpB.
- Indole => L-Tryptophan. L-Serine + Indole <=> L-Tryptophan + H2O (R00674, EC 4.2.1.20). Catalysed by tryptophan synthase alpha chain: trpA; tryptophan synthase beta chain: trpB.

Compounds on the reference map, across all species:
Phosphoenolpyruvate; L-Tryptophan; L-Phenylalanine; L-Tyrosine; Anthranilate; 5-Phospho-alpha-D-ribose 1-diphosphate; Phenylpyruvate; 3,4-Dihydroxybenzoate; Chorismate; Prephenate; D-Erythrose 4-phosphate; Quinate; D-Fructose 1,6-bisphosphate; L-Aspartate 4-semialdehyde; Indole; Shikimate; 3-Hydroxybenzoate; L-Arogenate; 3-Dehydroquinate; D-Fructose 1-phosphate; 3-(4-Hydroxyphenyl)pyruvate; 5-O-(1-Carboxyvinyl)-3-phosphoshikimate; 1-(2-Carboxyphenylamino)-1-deoxy-D-ribulose 5-phosphate; 3-Dehydroshikimate; Shikimate 3-phosphate; Indoleglycerol phosphate; N-(5-Phospho-D-ribosyl)anthranilate; 2-Dehydro-3-deoxy-D-arabino-heptonate 7-phosphate; 6-Deoxy-5-ketofructose 1-phosphate; 2-Amino-3,7-dideoxy-D-threo-hept-6-ulosonic acid; L-Homophenylalanine; 2-Oxo-4-phenylbutyric acid; 2-Benzylmalic acid; 3-Benzylmalic acid; (4R,5R)-4,5-Dihydroxycyclohexa-1(6),2-diene-1-carboxylate

Modules complete in this genome:
- Shikimate pathway, phosphoenolpyruvate + erythrose-4P => chorismate (M00022)
- Tryptophan biosynthesis, chorismate => tryptophan (M00023)

Related pathways:
- Glycolysis / Gluconeogenesis; Pentose phosphate pathway; Ubiquinone and other terpenoid-quinone biosynthesis; Tyrosine metabolism; Phenylalanine metabolism; Benzoate degradation; Tryptophan metabolism; Carbon fixation by Calvin cycle; Folate biosynthesis; Biosynthesis of siderophore group nonribosomal peptides
